Organism: Streptomyces aurantiacus JA 4570. Proteins placed by automatic annotation (unreviewed entries).

Other members. Genes: STRAU_1141 (S4A4W0)

Pathway: phytoene biosynthesis (carotenoid biosynthesis) in Streptomyces aurantiacus JA 4570.
